Hexose metabolism in Herpetotheres cachinnans

Class: Carbohydrate metabolism. Proteins placed by automatic annotation (unreviewed entries).

Member: aldose 1-epimerase (EC 5.1.3.3). Genes: Galm (HERCAC_R08878, A0A7L0H7T7)
  alpha-D-glucose = beta-D-glucose [RHEA:10264]
  alpha-D-galactose = beta-D-galactose [RHEA:28675]
Member: hexokinase (EC 2.7.1.1); glucokinase (EC 2.7.1.2). Genes: Hk1_1 (HERCAC_R06332, A0A7L0GD78), Hk1_0 (HERCAC_R06326, A0A7L0GFX2), Hk2 (HERCAC_R14676, A0A7L0H4S5)
  D-glucose + ATP = D-glucose 6-phosphate + ADP + H(+) [RHEA:17825]
  a D-hexose + ATP = a D-hexose 6-phosphate + ADP + H(+) [RHEA:22740]
  D-fructose + ATP = D-fructose 6-phosphate + ADP + H(+) [RHEA:16125]
Member: hexokinase (EC 2.7.1.1); glucokinase (EC 2.7.1.2). Genes: Hk3 (HERCAC_R03480, A0A7L0GRI4), Gck (HERCAC_R13288, A0A7L0H5Y6)
  D-glucose + ATP = D-glucose 6-phosphate + ADP + H(+) [RHEA:17825]
  a D-hexose + ATP = a D-hexose 6-phosphate + ADP + H(+) [RHEA:22740]
  D-fructose + ATP = D-fructose 6-phosphate + ADP + H(+) [RHEA:16125]
  D-mannose + ATP = D-mannose 6-phosphate + ADP + H(+) [RHEA:11028]
